NAD(+) biosynthesis in Pseudonocardia kunmingensis

Class: Cofactor biosynthesis. Proteins placed by automatic annotation (unreviewed entries).

Sub-pathway: iminoaspartate from L-aspartate (oxidase route)
Step 1 of 1: L-aspartate oxidase (EC 1.4.3.16). Genes: FB558_0793 (A0A543DXI1)
  L-aspartate + O2 = iminosuccinate + H2O2 [RHEA:25876]

Sub-pathway: nicotinate D-ribonucleotide from nicotinate
Step 1 of 1: nicotinate phosphoribosyltransferase (EC 6.3.4.21). Genes: FB558_7912 (A0A543CY73)
  5-phospho-alpha-D-ribose 1-diphosphate + nicotinate + ATP + H2O = nicotinate beta-D-ribonucleotide + ADP + phosphate + diphosphate [RHEA:36163]

Sub-pathway: nicotinate D-ribonucleotide from quinolinate
Step 1 of 1: nicotinate-nucleotide diphosphorylase (carboxylating) (EC 2.4.2.19). Genes: FB558_0792 (A0A543DXI0)
  nicotinate beta-D-ribonucleotide + CO2 + diphosphate = quinolinate + 5-phospho-alpha-D-ribose 1-diphosphate + 2 H(+) [RHEA:12733]

Sub-pathway: deamido-NAD(+) from nicotinate D-ribonucleotide
Step 1 of 1: nicotinate-nucleotide adenylyltransferase (EC 2.7.7.18). Genes: nadD (FB558_5293, A0A543DJP2)
  nicotinate beta-D-ribonucleotide + ATP + H(+) = deamido-NAD(+) + diphosphate [RHEA:22860]

Sub-pathway: NAD(+) from deamido-NAD(+) (L-Gln route)
Step 1 of 1: NAD(+) synthase (glutamine-hydrolyzing) (EC 6.3.5.1). Genes: nadE (FB558_5927, A0A543DLF9)
  deamido-NAD(+) + L-glutamine + ATP + H2O = L-glutamate + AMP + diphosphate + NAD(+) + H(+) [RHEA:24384]

Not placed at a step:
Other members. Genes: FB558_0794 (A0A543DXK0)
